Heme biosynthesis in Frigoriglobus tundricola PL17

Genome GCF_013128195.2 (Planctomycetota); 12 of 14 orthologous groups present.

- GlnS, Glutamyl-tRNA synthetase (COG0008; EC 6.1.1.17): FTUN_RS14095 (WP_171471359.1, 521 aa), FTUN_RS20850 (WP_171472542.1, 315 aa)
  tRNA(Glu) + L-glutamate + ATP = L-glutamyl-tRNA(Glu) + AMP + diphosphate
- HemA, Glutamyl-tRNA reductase (COG0373; EC 1.2.1.70): FTUN_RS22980 (WP_171472899.1, 424 aa)
  (S)-4-amino-5-oxopentanoate + tRNA(Glu) + NADP(+) = L-glutamyl-tRNA(Glu) + NADPH + H(+)
- HemL, Glutamate-1-semialdehyde aminotransferase (COG0001; EC 5.4.3.8): FTUN_RS04165 (WP_171469621.1, 456 aa), FTUN_RS25395 (WP_227254450.1, 2636 aa), FTUN_RS37835 (WP_171475475.1, 435 aa)
  (S)-4-amino-5-oxopentanoate = 5-aminolevulinate
- HemB, Delta-aminolevulinic acid dehydratase (porphobilinogen synthase) (COG0113; EC 4.2.1.24): FTUN_RS31090 (WP_171474309.1, 340 aa)
  2 5-aminolevulinate = porphobilinogen + 2 H2O + H(+)
- HemC, Porphobilinogen deaminase (COG0181; EC 2.5.1.61): FTUN_RS04035 (WP_171469600.1, 308 aa)
  4 porphobilinogen + H2O = hydroxymethylbilane + 4 NH4(+)
- HemD, Uroporphyrinogen-III synthase (COG1587; EC 4.2.1.75): FTUN_RS01795 (WP_171469211.1, 519 aa)
  hydroxymethylbilane = uroporphyrinogen III + H2O
- HemE, Uroporphyrinogen-III decarboxylase (COG0407; EC 4.1.1.37): FTUN_RS37735 (WP_171475460.1, 338 aa)
  uroporphyrinogen III + 4 H(+) = coproporphyrinogen III + 4 CO2
- HemF, Coproporphyrinogen III oxidase, oxygen-dependent (COG0408; EC 1.3.3.3): FTUN_RS15730 (WP_171471637.1, 310 aa)
  coproporphyrinogen III + O2 + 2 H(+) = protoporphyrinogen IX + 2 CO2 + 2 H2O
- HemN, Coproporphyrinogen III oxidase, SAM-dependent (COG0635; EC 1.3.98.3): FTUN_RS14490 (WP_171471424.1, 401 aa), FTUN_RS18355 (WP_171472112.1, 482 aa), FTUN_RS29530 (WP_171474038.1, 445 aa)
  coproporphyrinogen III + 2 S-adenosyl-L-methionine = protoporphyrinogen IX + 2 5'-deoxyadenosine + 2 L-methionine + 2 CO2
- HemY, Protoporphyrinogen IX oxidase (COG1232; EC 1.3.3.4): FTUN_RS04395 (WP_171469664.1, 418 aa), FTUN_RS17795 (WP_171472011.1, 470 aa)
  protoporphyrinogen IX + 3 O2 = protoporphyrin IX + 3 H2O2
- HemH, Protoheme ferro-lyase (ferrochelatase) (COG0276; EC 4.99.1.1): FTUN_RS19210 (WP_171472257.1, 323 aa)
- CysG2, Siroheme synthase (precorrin-2 oxidase/ferrochelatase domain) (COG1648; EC 1.3.1.76): FTUN_RS22435 (WP_171472806.1, 199 aa)
  precorrin-2 + NAD(+) = sirohydrochlorin + NADH + 2 H(+)
Not found in this genome: FldA (COG0716), HemJ (COG1981)
